Organism: Boechera stricta
Source: PlantRegMap
Method: promoter motif matches that lie in conserved elements or pass the FunTFBS conservation filter

Targets with a functional binding site (FunTFBS) (70):
Bostr.0556s0089, Bostr.0556s0090, Bostr.0556s0095, Bostr.0597s0135, Bostr.10064s0022, Bostr.10273s0091, Bostr.10273s0313, Bostr.10273s0484, Bostr.11793s0112, Bostr.12659s0118, Bostr.12659s0210, Bostr.12659s0212, Bostr.12659s0338, Bostr.13158s0032, Bostr.13208s0028, Bostr.13671s0137, Bostr.13671s0418, Bostr.1460s0172, Bostr.15774s0066, Bostr.15774s0279, Bostr.15774s0280, Bostr.15774s0282, Bostr.18473s0150, Bostr.18473s0151, Bostr.18473s0190,
Bostr.18473s0191, Bostr.18473s0363, Bostr.19424s0393, Bostr.19424s0421, Bostr.19424s0422, Bostr.19424s0990, Bostr.19424s0991, Bostr.19424s1017, Bostr.20129s0116, Bostr.20505s0035, Bostr.20903s0097, Bostr.20903s0098, Bostr.22157s0112, Bostr.22252s0015, Bostr.23794s0308, Bostr.23794s0555, Bostr.2392s0043, Bostr.25219s0432, Bostr.25463s0332, Bostr.25993s0066, Bostr.25993s0469, Bostr.26326s0113, Bostr.26675s0136, Bostr.26833s0514, Bostr.26959s0185,
Bostr.26959s0187, Bostr.2902s0222, Bostr.30057s0099, Bostr.3359s0012, Bostr.3640s0099, Bostr.5022s0066, Bostr.5022s0133, Bostr.5022s0143, Bostr.6864s0206, Bostr.6864s0255, Bostr.7128s0012, Bostr.7128s0526, Bostr.7128s0634, Bostr.7128s0635, Bostr.7867s0327, Bostr.7867s0549, Bostr.7867s0923, Bostr.7867s1071, Bostr.7867s1249, Bostr.7867s1382

Targets with a motif in a conserved element (163):
Bostr.0124s0140, Bostr.0556s0594, Bostr.0556s0653, Bostr.0556s0733, Bostr.0568s0314, Bostr.0568s0431, Bostr.0568s0555, Bostr.0697s0063, Bostr.10040s0019, Bostr.10040s0201, Bostr.10040s0217, Bostr.10199s0005, Bostr.10199s0159, Bostr.11568s0052, Bostr.12659s0138, Bostr.12659s0246, Bostr.13129s0039, Bostr.13129s0120, Bostr.13129s0197, Bostr.13158s0143, Bostr.13158s0172, Bostr.13158s0220, Bostr.13175s0092, Bostr.13671s0466, Bostr.14547s0024,
Bostr.14547s0025, Bostr.14547s0030, Bostr.1460s0073, Bostr.1460s0147, Bostr.15697s0094, Bostr.15697s0168, Bostr.15697s0226, Bostr.16335s0026, Bostr.17584s0017, Bostr.18351s0180, Bostr.18351s0311, Bostr.18351s0422, Bostr.18473s0062, Bostr.18473s0089, Bostr.18473s0179, Bostr.18473s0281, Bostr.18473s0335, Bostr.19046s0102, Bostr.19424s0125, Bostr.19424s0156, Bostr.19424s0417, Bostr.19424s0448, Bostr.19424s0592, Bostr.19424s0637, Bostr.20129s0040,
Bostr.20129s0234, Bostr.20129s0334, Bostr.20505s0010, Bostr.20505s0017, Bostr.20505s0018, Bostr.20903s0066, Bostr.20903s0102, Bostr.20903s0201, Bostr.21942s0014, Bostr.22157s0179, Bostr.22252s0032, Bostr.22252s0108, Bostr.22252s0182, Bostr.22252s0269, Bostr.22252s0270, Bostr.22252s0328, Bostr.23794s0039, Bostr.23794s0112, Bostr.23794s0263, Bostr.24513s0199, Bostr.25219s0053, Bostr.25219s0128, Bostr.25219s0236, Bostr.25219s0267, Bostr.25219s0365,
Bostr.25219s0393, Bostr.25219s0448, Bostr.25219s0526, Bostr.25463s0047, Bostr.25463s0064, Bostr.25463s0301, Bostr.25494s0036, Bostr.25542s0230, Bostr.2570s0279, Bostr.25849s0017, Bostr.25993s0300, Bostr.25993s0368, Bostr.25993s0489, Bostr.25993s0513, Bostr.25993s0571, Bostr.26092s0002, Bostr.2618s0066, Bostr.26326s0065, Bostr.26527s0125, Bostr.26527s0266, Bostr.26613s0005, Bostr.26833s0010, Bostr.26833s0487, Bostr.26833s0526, Bostr.26833s0609,
Bostr.26833s0677, Bostr.26833s0710, Bostr.26833s0738, Bostr.26833s0979, Bostr.26959s0112, Bostr.26959s0350, Bostr.27895s0090, Bostr.28625s0144, Bostr.28625s0246, Bostr.28625s0294, Bostr.2902s0042, Bostr.2902s0209, Bostr.2902s0233, Bostr.2902s0269, Bostr.29827s0215, Bostr.29827s0266, Bostr.29827s0284, Bostr.30275s0045, Bostr.30275s0144, Bostr.30275s0151, Bostr.30275s0421, Bostr.3148s0023, Bostr.3148s0076, Bostr.3148s0264, Bostr.3288s0046,
Bostr.3288s0105, Bostr.3288s0141, Bostr.3288s0165, Bostr.3288s0210, Bostr.3359s0163, Bostr.3640s0092, Bostr.3640s0094, Bostr.3751s0046, Bostr.3877s0033, Bostr.4824s0036, Bostr.5022s0099, Bostr.5325s0065, Bostr.5763s0075, Bostr.6251s0051, Bostr.6251s0076, Bostr.6251s0119, Bostr.6864s0114, Bostr.7128s0137, Bostr.7128s0138, Bostr.7128s0275, Bostr.7128s0569, Bostr.7128s0615, Bostr.7305s0065, Bostr.7867s0155, Bostr.7867s0160,
Bostr.7867s0294, Bostr.7867s0384, Bostr.7867s0466, Bostr.7867s0686, Bostr.7867s1454, Bostr.7867s1488, Bostr.7867s1568, Bostr.8169s0029, Bostr.8819s0094, Bostr.8819s0121, Bostr.8819s0145, Bostr.9638s0032, Bostr.9928s0002

Regulon: Bostr.10058s0039 targets
